MapMan bin: RNA biosynthesis > transcriptional regulation > transcription factor (Trihelix)
Species: Oropetium thomaeum
Database: MapMan bin assignment (PLAZA 5.0)
Identifier: 15.5.20
Parent bin: RNA biosynthesis > transcriptional regulation

Genes assigned to this bin (19):
Ot_Chr1_g21620 Ot_Chr3_g26325 Ot_Chr6_g11941 Ot_Chr9_g20352 Ot_Chr4_g21347 Ot_Chr6_g12245 Ot_Chr4_g01019 Ot_Chr2_g06412 Ot_Chr1_g02502 Ot_Chr5_g03905 Ot_Chr6_g01601 Ot_Chr6_g08699 Ot_Chr6_g20785 Ot_Chr3_g11631 Ot_Chr1_g02899 Ot_Chr1_g25714 Ot_Chr1_g20065 Ot_Chr5_g15410 Ot_Chr1_gn31427
